Organism: Shewanella bicestrii. Proteins placed by automatic annotation (unreviewed entries).

Sub-pathway: N-formimidoyl-L-glutamate from L-histidine
Step 1 of 3: histidine ammonia-lyase (EC 4.3.1.3). Genes: hutH (CF168_00530, A0A220UGZ3)
  L-histidine = trans-urocanate + NH4(+) [RHEA:21232]
Step 2 of 3: urocanate hydratase (EC 4.2.1.49). Genes: hutU (CF168_00525, A0A220UH22)
  4-imidazolone-5-propanoate = trans-urocanate + H2O [RHEA:13101]
Step 3 of 3: imidazolonepropionase (EC 3.5.2.7). Genes: hutI (CF168_00515, A0A220UH83)
  4-imidazolone-5-propanoate + H2O = N-formimidoyl-L-glutamate [RHEA:23660]

Pathway: L-histidine degradation into L-glutamate (amino-acid degradation) in Shewanella bicestrii.
